# Pantothenate and CoA biosynthesis - Artibeus jamaicensis (Jamaican fruit-eating bat)
KEGG pathway ajm00770
Organism: Artibeus jamaicensis (Jamaican fruit-eating bat) (Eukaryotes > Animals > Mammals > Chiroptera)
Derived from the reference map by orthology, which does not show that the pathway is active here.
Class: Metabolism > Metabolism of cofactors and vitamins

[Coenzyme A biosynthesis, pantothenate => CoA (module M00120, complete in this genome)]
(1) Pantothenate => D-4'-Phosphopantothenate. ATP + Pantothenate <=> ADP + D-4'-Phosphopantothenate (R03018, EC 2.7.1.33). Catalysed by type II pantothenate kinase: PANK3 (119036204), PANK2 (119051151), PANK1 (119057706).
(2) D-4'-Phosphopantothenate => (R)-4'-Phosphopantothenoyl-L-cysteine. ATP + D-4'-Phosphopantothenate + L-Cysteine <=> AMP + Diphosphate + (R)-4'-Phosphopantothenoyl-L-cysteine (R04230, EC 6.3.2.51). Catalysed by phosphopantothenate---cysteine ligase (ATP): PPCS (119052414).
(3) (R)-4'-Phosphopantothenoyl-L-cysteine => Pantetheine 4'-phosphate. (R)-4'-Phosphopantothenoyl-L-cysteine <=> Pantetheine 4'-phosphate + CO2 (R03269, EC 4.1.1.36). Catalysed by phosphopantothenoylcysteine decarboxylase: PPCDC (119046568).
(4) Pantetheine 4'-phosphate <=> Dephospho-CoA. ATP + Pantetheine 4'-phosphate <=> Diphosphate + Dephospho-CoA (R03035, EC 2.7.7.3). Catalysed by phosphopantetheine adenylyltransferase / dephospho-CoA kinase: COASY (119052096).
(5) Dephospho-CoA => CoA. ATP + Dephospho-CoA <=> ADP + CoA (R00130, EC 2.7.1.24). Catalysed by phosphopantetheine adenylyltransferase / dephospho-CoA kinase: COASY.

[Pyrimidine degradation, uracil => beta-alanine, thymine => 3-aminoisobutanoate (module M00046, complete in this genome)]
(1) Uracil <=> 5,6-Dihydrouracil. 5,6-Dihydrouracil + NADP+ <=> Uracil + NADPH + H+ (R00978, EC 1.3.1.2). Catalysed by dihydropyrimidine dehydrogenase (NADP+): DPYD (119054992).
(2) 5,6-Dihydrouracil => 3-Ureidopropionate. 5,6-Dihydrouracil + H2O <=> 3-Ureidopropionate (R02269, EC 3.5.2.2). Catalysed by dihydropyrimidinase: DPYS (119040386).
(3) 3-Ureidopropionate => beta-Alanine. 3-Ureidopropionate + H2O <=> beta-Alanine + CO2 + Ammonia (R00905, EC 3.5.1.6). Catalysed by beta-ureidopropionase: UPB1 (119059164).
(4) New starting compound: Thymine => (R)-5,6-Dihydrothymine. (R)-5,6-Dihydrothymine + NADP+ <=> Thymine + NADPH + H+ (R01415, EC 1.3.1.2). Catalysed by dihydropyrimidine dehydrogenase (NADP+): DPYD.
(5) (R)-5,6-Dihydrothymine => (R)-3-Ureidoisobutyrate. (R)-5,6-Dihydrothymine + H2O <=> (R)-3-Ureidoisobutyrate (R03055, EC 3.5.2.2). Catalysed by dihydropyrimidinase: DPYS.
(6) (R)-3-Ureidoisobutyrate => (R)-3-Amino-2-methylpropanoate. (R)-3-Ureidoisobutyrate + H2O <=> (R)-3-Amino-2-methylpropanoate + CO2 + Ammonia (R04666, EC 3.5.1.6). Catalysed by beta-ureidopropionase: UPB1.

[Further reactions]
  L-Valine <=> 3-Methyl-2-oxobutanoic acid. L-Valine + 2-Oxoglutarate <=> 3-Methyl-2-oxobutanoic acid + L-Glutamate (R01214, EC 2.6.1.42). Catalysed by branched-chain amino acid aminotransferase: BCAT2 (119043627), 119047942, BCAT1 (119048985).
  L-Aspartate => beta-Alanine. L-Aspartate <=> beta-Alanine + CO2 (R00489, EC 4.1.1.11). Catalysed by sulfinoalanine decarboxylase / aspartate 1-decarboxylase: GADL1 (119041382), CSAD (119043506).
  Spermine => 3-Aminopropanal. Spermine + Oxygen + H2O <=> Spermidine + 3-Aminopropanal + Hydrogen peroxide (R09076, EC 1.5.3.17). Catalysed by polyamine oxidase: 119038304, 119044760.
  3-Aminopropanal => beta-Alanine. 3-Aminopropanal + NAD+ + H2O <=> beta-Alanine + NADH + H+ (R00904, EC 1.2.1.3). Catalysed by aldehyde dehydrogenase (NAD+): ALDH2 (119040455), ALDH1B1 (119045915), ALDH16A1 (119046009), 119046193, 119053672, 119054297, ALDH3A2 (119064287).
  Pantetheine 4'-phosphate <=> Dephospho-CoA. Dephospho-CoA + H2O <=> Pantetheine 4'-phosphate + AMP (R03036, EC 3.6.1.9). Catalysed by ectonucleotide pyrophosphatase/phosphodiesterase family member 1/3: ENPP1 (119051236), ENPP3 (119051247), ENPP2 (119064677).
  CoA + Apo-[acyl-carrier protein] => Acyl-carrier protein + Adenosine 3',5'-bisphosphate. CoA + Apo-[acyl-carrier protein] <=> Adenosine 3',5'-bisphosphate + Acyl-carrier protein (R01625, EC 2.7.8.-). Catalysed by 4'-phosphopantetheinyl transferase: AASDHPPT (119061185).
  Pantetheine => Pantetheine 4'-phosphate. ATP + Pantetheine <=> ADP + Pantetheine 4'-phosphate (R02971, EC 2.7.1.33). Catalysed by type II pantothenate kinase: PANK3, PANK2, PANK1.
  N-((R)-Pantothenoyl)-L-cysteine => (R)-4'-Phosphopantothenoyl-L-cysteine. ATP + N-((R)-Pantothenoyl)-L-cysteine <=> ADP + (R)-4'-Phosphopantothenoyl-L-cysteine (R04391, EC 2.7.1.33). Catalysed by type II pantothenate kinase: PANK3, PANK2, PANK1.

[Modules complete in this genome]
  Pyrimidine degradation, uracil => beta-alanine, thymine => 3-aminoisobutanoate (M00046)
  Coenzyme A biosynthesis, pantothenate => CoA (M00120)
